Organism: Paraclostridium bifermentans DSM 14991, genome GCF_019916025.1 (Clostridia); 1 of 7 orthologous groups of one pathway present.

- DotG, Type IVB secretion/DNA transfer system protein DotG/IcmE, contains pentapeptide repeats (COG1357): KXZ80_RS03780 (WP_021432147.1, 212 aa), KXZ80_RS07025 (WP_021429378.1, 218 aa), KXZ80_RS07380 (WP_021432836.1, 396 aa), KXZ80_RS12310 (WP_021433763.1, 332 aa)
Not found in this genome: DotC (COG6034), DotD (COG6035), DotE (COG6036), DotF (COG6037), DotH (COG6038), DotN (COG6039)

Pathway or system: Type IVB secretion/DNA transfer system.
